Organism: Enterococcus saccharolyticus subsp. saccharolyticus ATCC 43076. Proteins placed by automatic annotation (unreviewed entries).

Sub-pathway: D-galactose 6-phosphate and beta-D-glucose from lactose 6-phosphate
Step 1 of 1: 6-phospho-beta-galactosidase (EC 3.2.1.85). Genes: lacG (OMQ_00163, S0NUV5)
  a 6-phospho-beta-D-galactoside + H2O = D-galactose 6-phosphate + an alcohol [RHEA:24568]

Pathway: lactose degradation (carbohydrate metabolism) in Enterococcus saccharolyticus subsp. saccharolyticus ATCC 43076.
